Taurine and hypotaurine metabolism - Elaeis guineensis (African oil palm)
KEGG pathway egu00430
Organism: Elaeis guineensis (African oil palm) (Eukaryotes > Plants > Monocots > Palm family)
The steps and any description are KEGG's general ones. This genome's genes are matched to them by orthology.
Class: Metabolism > Metabolism of other amino acids

Reactions:
  L-Cysteate => Taurine. L-Cysteate <=> Taurine + CO2 (R01682, EC 4.1.1.15). Catalysed by glutamate decarboxylase: 105041902, 105053136, 105056494.
  Taurine => 5-L-Glutamyl-taurine. (5-L-Glutamyl)-peptide + Taurine <=> Peptide + 5-L-Glutamyl-taurine (R01687, EC 2.3.2.2). Catalysed by gamma-glutamyltranspeptidase / glutathione hydrolase / leukotriene-C4 hydrolase: 105033021, 105044445.
  3-Sulfino-L-alanine => Hypotaurine. 3-Sulfino-L-alanine <=> Hypotaurine + CO2 (R02466, EC 4.1.1.15). Catalysed by glutamate decarboxylase: 105041902, 105053136, 105056494.
  Hypotaurine => Taurine. Hypotaurine + NADPH + H+ + Oxygen <=> Taurine + NADP+ + H2O (R12959, EC 1.8.1.-). Catalysed by dimethylaniline monooxygenase (N-oxide forming) / hypotaurine monooxygenase: 105037304, 105055196, 105056756, 105058828.
